Pathway: Pyruvate metabolism - Woeseia oceani
KEGG pathway woc00620
Organism: Woeseia oceani (Prokaryotes > Bacteria > other Gammaproteobacteria > Woeseia)
The steps and any description are KEGG's general ones. This genome's genes are matched to them by orthology.
Class: Metabolism > Carbohydrate metabolism

[Pyruvate oxidation, pyruvate => acetyl-CoA (module M00307, complete in this genome)]
(1) Pyruvate + Thiamin diphosphate => 2-(alpha-Hydroxyethyl)thiamine diphosphate. Pyruvate + Thiamin diphosphate <=> 2-(alpha-Hydroxyethyl)thiamine diphosphate + CO2 (R00014, EC 1.2.4.1). Catalysed by pyruvate dehydrogenase E1 component: BA177_11215.
(2) 2-(alpha-Hydroxyethyl)thiamine diphosphate + Enzyme N6-(lipoyl)lysine <=> [Dihydrolipoyllysine-residue acetyltransferase] S-acetyldihydrolipoyllysine + Thiamin diphosphate (R03270, EC 1.2.4.1). Catalysed by pyruvate dehydrogenase E1 component: BA177_11215.
(3) [Dihydrolipoyllysine-residue acetyltransferase] S-acetyldihydrolipoyllysine <=> Acetyl-CoA + Enzyme N6-(dihydrolipoyl)lysine. Acetyl-CoA + Enzyme N6-(dihydrolipoyl)lysine <=> CoA + [Dihydrolipoyllysine-residue acetyltransferase] S-acetyldihydrolipoyllysine (R02569, EC 2.3.1.12). Catalysed by pyruvate dehydrogenase E2 component (dihydrolipoyllysine-residue acetyltransferase): BA177_11210.
Alternative to steps 1-3: Pyruvate => Acetyl-CoA. Pyruvate + CoA + NAD+ <=> Acetyl-CoA + CO2 + NADH + H+ (R00209, EC 1.2.1.104). Catalysed by pyruvate dehydrogenase E1 component: BA177_11215; dihydrolipoyl dehydrogenase: BA177_08765, BA177_11205; pyruvate dehydrogenase E2 component (dihydrolipoyllysine-residue acetyltransferase): BA177_11210. Alternatively: 2 Reduced ferredoxin + Acetyl-CoA + CO2 + 2 H+ <=> 2 Oxidized ferredoxin + Pyruvate + CoA (R01196, EC 1.2.7.11). Catalysed by 2-oxoglutarate/2-oxoacid ferredoxin oxidoreductase subunit alpha: BA177_02475; 2-oxoglutarate/2-oxoacid ferredoxin oxidoreductase subunit beta: BA177_02480.
(4) Enzyme N6-(dihydrolipoyl)lysine <=> Enzyme N6-(lipoyl)lysine. Enzyme N6-(dihydrolipoyl)lysine + NAD+ <=> Enzyme N6-(lipoyl)lysine + NADH + H+ (R07618, EC 1.8.1.4). Catalysed by dihydrolipoyl dehydrogenase: BA177_08765, BA177_11205.

[CAM (Crassulacean acid metabolism), dark (module M00168, complete in this genome)]
(1) Phosphoenolpyruvate + CO2 => Oxaloacetate. Orthophosphate + Oxaloacetate <=> H2O + Phosphoenolpyruvate + CO2 (R00345, EC 4.1.1.31). Catalysed by phosphoenolpyruvate carboxylase: BA177_17815.
(2) Oxaloacetate <=> (S)-Malate. (S)-Malate + NAD+ <=> Oxaloacetate + NADH + H+ (R00342, EC 1.1.1.37). Catalysed by malate dehydrogenase: BA177_02310.

[Further reactions]
(S)-Malate <=> Pyruvate + CO2. (S)-Malate + NADP+ <=> Pyruvate + CO2 + NADPH + H+ (R00216, EC 1.1.1.40). Catalysed by malate dehydrogenase (oxaloacetate-decarboxylating)(NADP+): BA177_02615.
Acetyl-CoA <=> Acetyl phosphate. Acetyl-CoA + Orthophosphate <=> CoA + Acetyl phosphate (R00230, EC 2.3.1.8). Catalysed by phosphate acetyltransferase: BA177_02195.
Pyruvate <=> Phosphoenolpyruvate. ATP + Pyruvate + H2O <=> AMP + Phosphoenolpyruvate + Orthophosphate (R00199, EC 2.7.9.2). Catalysed by pyruvate, water dikinase: BA177_10385, BA177_10495.
Phosphoenolpyruvate => Pyruvate. ATP + Pyruvate <=> ADP + Phosphoenolpyruvate (R00200, EC 2.7.1.40). Catalysed by pyruvate kinase: BA177_14350.
Acetyl phosphate => Acetate. Acetyl phosphate + H2O <=> Acetate + Orthophosphate (R00317, EC 3.6.1.7). Catalysed by acylphosphatase: BA177_11070.
Acetate <=> Acetyl-CoA. ATP + Acetate + CoA <=> ADP + Acetyl-CoA + Orthophosphate (R00229, EC 6.2.1.13). Catalysed by acetate---CoA ligase (ADP-forming): BA177_02060.
Acetate <=> Acetyl adenylate. ATP + Acetate <=> Diphosphate + Acetyl adenylate (R00316, EC 6.2.1.1). Catalysed by acetyl-CoA synthetase: BA177_06265.
Acetyl adenylate <=> Acetyl-CoA. Acetyl adenylate + CoA <=> AMP + Acetyl-CoA (R00236, EC 6.2.1.1). Catalysed by acetyl-CoA synthetase: BA177_06265.
Acetyl-CoA => Acetoacetyl-CoA. 2 Acetyl-CoA <=> CoA + Acetoacetyl-CoA (R00238, EC 2.3.1.9). Catalysed by acetyl-CoA C-acetyltransferase: BA177_11760, BA177_05865, BA177_12140, BA177_00605.
Acetyl-CoA => (S)-Malate. (S)-Malate + CoA <=> Acetyl-CoA + H2O + Glyoxylate (R00472, EC 2.3.3.9). Catalysed by malate synthase: BA177_08980, BA177_12260.
Pyruvate => Oxaloacetate. ATP + Pyruvate + HCO3- <=> ADP + Orthophosphate + Oxaloacetate (R00344, EC 6.4.1.1). Catalysed by pyruvate carboxylase: BA177_11415.
Acetyl-CoA => Malonyl-CoA. ATP + Acetyl-CoA + HCO3- <=> ADP + Orthophosphate + Malonyl-CoA (R00742, EC 6.4.1.2). Catalysed by acetyl-CoA carboxylase, biotin carboxylase subunit: BA177_14810; acetyl-CoA carboxylase carboxyl transferase subunit alpha: BA177_07630; acetyl-CoA carboxylase carboxyl transferase subunit beta: BA177_06455; acetyl-CoA carboxylase biotin carboxyl carrier protein: BA177_14805.
Acetyl-CoA => alpha-Isopropylmalate. alpha-Isopropylmalate + CoA <=> Acetyl-CoA + 3-Methyl-2-oxobutanoic acid + H2O (R01213, EC 2.3.3.13). Catalysed by 2-isopropylmalate synthase: BA177_09645.
Phosphoenolpyruvate => Pyruvate. Nucleoside triphosphate + Pyruvate <=> NDP + Phosphoenolpyruvate (R02320, EC 2.7.1.40). Catalysed by pyruvate kinase: BA177_14350.
Oxaloacetate <=> Phosphoenolpyruvate. GTP + Oxaloacetate <=> GDP + Phosphoenolpyruvate + CO2 (R00431, EC 4.1.1.32). Catalysed by phosphoenolpyruvate carboxykinase (GTP): BA177_07215.
Oxaloacetate <=> Phosphoenolpyruvate. ITP + Oxaloacetate <=> IDP + Phosphoenolpyruvate + CO2 (R00726, EC 4.1.1.32). Catalysed by phosphoenolpyruvate carboxykinase (GTP): BA177_07215.
(S)-Malate <=> Fumarate. (S)-Malate <=> Fumarate + H2O (R01082, EC 4.2.1.2). Catalysed by fumarate hydratase, class II: aspA (BA177_08915).
(S)-Lactate => Pyruvate. (S)-Lactate + 2 Ferricytochrome c <=> Pyruvate + 2 Ferrocytochrome c + 2 H+ (R00196, EC 1.1.2.3). Catalysed by L-lactate dehydrogenase (cytochrome): BA177_12220.
Acetaldehyde <=> Acetate. Acetaldehyde + NAD+ + H2O <=> Acetate + NADH + H+ (R00710, EC 1.2.1.3). Catalysed by aldehyde dehydrogenase (NAD+): BA177_07070, BA177_15420.
Ethanol <=> Acetaldehyde. Ethanol + NAD+ <=> Acetaldehyde + NADH + H+ (R00754, EC 1.1.1.1). Catalysed by S-(hydroxymethyl)glutathione dehydrogenase / alcohol dehydrogenase: BA177_03350.
(R)-S-Lactoylglutathione => (R)-Lactate. (R)-S-Lactoylglutathione + H2O <=> Glutathione + (R)-Lactate (R01736, EC 3.1.2.6). Catalysed by hydroxyacylglutathione hydrolase: BA177_11715.
(R)-S-Lactoylglutathione <=> Methylglyoxal. (R)-S-Lactoylglutathione <=> Glutathione + Methylglyoxal (R02530, EC 4.4.1.5). Catalysed by lactoylglutathione lyase: BA177_15145.

[Modules complete in this genome]
CAM (Crassulacean acid metabolism), dark (M00168)
Pyruvate oxidation, pyruvate => acetyl-CoA (M00307)
